Organism: Homo sapiens

Predicted complexes listed under this subunit:
- ZNHIT1, [this subunit], WEE1, SRCAP, RUSC2, ACTR6 [hu.MAP2]

Subunit: YEATS4